Transport, Outer Membrane Porin in Alcanivorax borkumensis SK2
Subsystem of EMBL GEMs Alcanivorax borkumensis SK2, a genome-scale metabolic model of Alcanivorax borkumensis SK2. It holds 55 reactions and 3 genes.
The model file names no subsystems; reactions are grouped by the subsystem or pathway that their identifiers have in BiGG, VMH, KEGG or MetaCyc, so a group may be only a fragment of its pathway.

- 2',3'-Cyclic AMP [extracellular space] ⇌ 2',3'-Cyclic AMP [periplasm]. 23cAMP transport via diffusion (extracellular to periplasm), no gene assigned.
- 2',3'-Cyclic CMP [extracellular space] ⇌ 2',3'-Cyclic CMP [periplasm]. 23cCMP transport via diffusion (extracellular to periplasm), no gene assigned.
- 2',3'-Cyclic GMP [extracellular space] ⇌ 2',3'-Cyclic GMP [periplasm]. 23cGMP transport via diffusion (extracellular to periplasm), no gene assigned.
- 2',3'-Cyclic UMP [extracellular space] ⇌ 2',3'-Cyclic UMP [periplasm]. 23cUMP transport via diffusion (extracellular to periplasm), no gene assigned.
- Acetate [extracellular space] ⇌ Acetate [periplasm]. Acetate transport via diffusion (extracellular to periplasm), encoded by WP_011588106.1 or WP_011588692.1.
- D-Alanyl-D-alanine [extracellular space] ⇌ D-Alanyl-D-alanine [periplasm]. D-alanyl-D-alanine (DalaDala) transport via diffusion (extracellular to periplasm), no gene assigned.
- L-Arginine [extracellular space] ⇌ L-Arginine [periplasm]. L-arginine transport via diffusion (extracellular to periplasm), no gene assigned.
- Arsenite [extracellular space] ⇌ Arsenite [periplasm]. Arsenite transport via diffusion (extracellular to periplasm), no gene assigned.
- L-Aspartate [extracellular space] ⇌ L-Aspartate [periplasm]. L-aspartate transport via diffusion (extracellular to periplasm), no gene assigned.
- Butyrate (n-C4:0) [extracellular space] ⇌ Butyrate (n-C4:0) [periplasm]. Butyrate transport via diffusion (extracellular to periplasm), encoded by WP_011588106.1 or WP_011588692.1.
- Calcium [extracellular space] ⇌ Calcium [periplasm]. Calcium (Ca+2) transport via diffusion (extracellular to periplasm) (EC 3.6.3.8), encoded by WP_011588106.1 or WP_011588692.1.
- Cadmium [extracellular space] ⇌ Cadmium [periplasm]. Cadmium (Cd+2) transport via diffusion (extracellular to periplasm), encoded by WP_011588106.1 or WP_011588692.1.
- Choline [extracellular space] ⇌ Choline [periplasm]. Choline transport via diffusion (extracellular to periplasm), no gene assigned.
- Chloride [extracellular space] ⇌ Chloride [periplasm]. Chloride (Cl-1) transport via diffusion (extracellular to periplasm), encoded by WP_011588106.1 or WP_011588692.1.
- CO2 [extracellular space] ⇌ CO2 [periplasm]. CO2 transport via diffusion (extracellular to periplasm), encoded by WP_011588106.1 or WP_011588692.1.
- Co2+ [extracellular space] ⇌ Co2+ [periplasm]. Cobalt (Co+2) transport via diffusion (extracellular to periplasm), encoded by WP_011588106.1 or WP_011588692.1.
- Cu2+ [extracellular space] ⇌ Cu2+ [periplasm]. Copper (Cu+2) transport via diffusion (extracellular to periplasm), encoded by WP_011588106.1 or WP_011588692.1.
- Cu+ [extracellular space] ⇌ Cu+ [periplasm]. Copper (Cu+1) transport via diffusion (extracellular to periplasm), encoded by WP_011588106.1 or WP_011588692.1.
- Cytidine [extracellular space] ⇌ Cytidine [periplasm]. Cytidine transport via diffusion (extracellular to periplasm), no gene assigned.
- Decanoate (n-C10:0) [extracellular space] ⇌ Decanoate (n-C10:0) [periplasm]. Decanoate transport via diffusion (extracellular to periplasm), no gene assigned.
- Ethanol [extracellular space] ⇌ Ethanol [periplasm]. Ethanol transport via diffusion (extracellular to periplasm), encoded by WP_011588106.1 or WP_011588692.1.
- Formaldehyde [extracellular space] ⇌ Formaldehyde [periplasm]. Formaldehyde transport via diffusion (extracellular to periplasm), no gene assigned.
- Fe2+ [extracellular space] ⇌ Fe2+ [periplasm]. Iron (II) transport via diffusion (extracellular to periplasm), encoded by WP_011588106.1 or WP_011588692.1.
- Fe3+ [extracellular space] ⇌ Fe3+ [periplasm]. Iron (III) transport via diffusion (extracellular to periplasm), encoded by WP_011588106.1 or WP_011588692.1.
- Formate [extracellular space] ⇌ Formate [periplasm]. Formate transport via diffusion (extracellular to periplasm), encoded by WP_011588106.1 or WP_011588692.1.
- Sn-Glycero-3-phosphoethanolamine [extracellular space] ⇌ Sn-Glycero-3-phosphoethanolamine [periplasm]. Glycero-3-phosphoethanolamine transport via diffusion (extracellular to periplasm), no gene assigned.
- D-Glucuronate [extracellular space] ⇌ D-Glucuronate [periplasm]. D-glucuronat transport via diffusion (extracellular to periplasm), encoded by WP_011588106.1 or WP_011588692.1.
- Glycerol 3-phosphate [extracellular space] ⇌ Glycerol 3-phosphate [periplasm]. Glycerol-3-phosphate transport via diffusion (extracellular to periplasm), no gene assigned.
- Glycerol [extracellular space] ⇌ Glycerol [periplasm]. Glycerol transport via diffusion (extracellular to periplasm), encoded by WP_011588106.1 or WP_011588692.1.
- Reduced glutathione [extracellular space] ⇌ Reduced glutathione [periplasm]. Glutathione transport via diffusion (extracellular to periplasm), no gene assigned.
- H2O [extracellular space] ⇌ H2O [periplasm]. H2O transport via diffusion (extracellular to periplasm), encoded by WP_011588106.1 or WP_011588692.1 or WP_041704674.1 (can also be spontaneous).
- H2 [extracellular space] ⇌ H2 [periplasm]. Hydrogen transport via diffusion (extracellular to periplasm), encoded by WP_011588106.1 or WP_011588692.1.
- H+ [extracellular space] ⇌ H+ [periplasm]. Proton transport via diffusion (extracellular to periplasm), encoded by WP_011588106.1 or WP_011588692.1.
- Hypoxanthine [extracellular space] ⇌ Hypoxanthine [periplasm]. Hypoxanthine transport via diffusion (extracellular to periplasm), encoded by WP_011588106.1 or WP_011588692.1.
- L-Isoleucine [extracellular space] ⇌ L-Isoleucine [periplasm]. L-isoleucine transport via diffusion (extracellular to periplasm), encoded by WP_011588106.1 or WP_011588692.1.
- Potassium [extracellular space] ⇌ Potassium [periplasm]. Potassium transport via diffusion (extracellular to periplasm), encoded by WP_011588106.1 or WP_011588692.1.
- L-Leucine [extracellular space] ⇌ L-Leucine [periplasm]. L-leucine transport via diffusion (extracellular to periplasm), encoded by WP_011588106.1 or WP_011588692.1.
- Methanol [extracellular space] ⇌ Methanol [periplasm]. Methanol transport via diffusion (extracellular to periplasm), encoded by WP_011588106.1 or WP_011588692.1.
- Magnesium [extracellular space] ⇌ Magnesium [periplasm]. Magnesium (Mg+2) transport via diffusion (extracellular to periplasm), encoded by WP_011588106.1 or WP_011588692.1.
- Mn2+ [extracellular space] ⇌ Mn2+ [periplasm]. Manganese (Mn+2) transport via diffusion (extracellular to periplasm), encoded by WP_011588106.1 or WP_011588692.1.
- Molybdate [extracellular space] ⇌ Molybdate [periplasm]. Molybdate transport via diffusion (extracellular to periplasm), encoded by WP_011588106.1 or WP_011588692.1.
- Sodium [extracellular space] ⇌ Sodium [periplasm]. Sodium transport via diffusion (extracellular to periplasm), encoded by WP_011588106.1 or WP_011588692.1.
- Ammonium [extracellular space] ⇌ Ammonium [periplasm]. Ammonia transport via diffusion (extracellular to periplasm), encoded by WP_011588106.1 or WP_011588692.1 (can also be spontaneous).
- Nickel [extracellular space] ⇌ Nickel [periplasm]. Nickel transport via diffusion (extracellular to periplasm), encoded by WP_011588106.1 or WP_011588692.1.
- Nitrite [extracellular space] ⇌ Nitrite [periplasm]. Nitrite transport via diffusion (extracellular to periplasm), encoded by WP_011588106.1 or WP_011588692.1.
- Nitrate [extracellular space] ⇌ Nitrate [periplasm]. Nitrate transport via diffusion (extracellular to periplasm), encoded by WP_011588106.1 or WP_011588692.1.
- Octanoate (n-C8:0) [extracellular space] ⇌ Octanoate (n-C8:0) [periplasm]. Octanoate transport via diffusion (extracellular to periplasm), no gene assigned.
- Phosphate [extracellular space] ⇌ Phosphate [periplasm]. Phosphate transport via diffusion (extracellular to periplasm), encoded by WP_011588106.1 or WP_011588692.1.
- Propionate (n-C3:0) [extracellular space] ⇌ Propionate (n-C3:0) [periplasm]. Propionate transport via diffusion, encoded by WP_011588106.1 or WP_011588692.1.
- L-Prolinylglycine [extracellular space] ⇌ L-Prolinylglycine [periplasm]. L-Prolinylglycine transport via diffusion (extracellular to periplasm), no gene assigned.
- Pyruvate [extracellular space] ⇌ Pyruvate [periplasm]. Pyruvate transport via diffusion (extracellular to periplasm), encoded by WP_011588106.1 or WP_011588692.1.
- Sulfate [extracellular space] ⇌ Sulfate [periplasm]. Sulfate transport via diffusion (extracellular to periplasm), encoded by WP_011588106.1 or WP_011588692.1.
- Urea [extracellular space] ⇌ Urea [periplasm]. Urea transport via diffusion (extracellular to periplasm), no gene assigned.
- L-Valine [extracellular space] ⇌ L-Valine [periplasm]. L-valine transport via diffusion (extracellular to periplasm), encoded by WP_011588106.1 or WP_011588692.1.
- Zinc [extracellular space] ⇌ Zinc [periplasm]. Zinc (Zn+2) transport via diffusion (extracellular to periplasm), encoded by WP_011588106.1 or WP_011588692.1.